Organism: Beta vulgaris
Source: MapMan bin assignment (PLAZA 5.0)

Carbon-oxygen lyase (14):
EL10As6g23674, EL10Ac7g17797, EL10Ac7g16676, EL10Ac4g08371, EL10Ac8g20005, EL10Ac8g19778, EL10Ac7g17000, EL10As6g23675, EL10Ac4g08372, EL10Ac4g08021, EL10Ac6g14646, EL10Ac7g16101, EL10Ac5g10948, EL10Ac3g04969

Carbon-nitrogen lyase (7):
EL10Ac3g05990 EL10Ac3g07199 EL10Ac5g12307 EL10Ac6g13371 EL10Ac7g16015 EL10Ac7g16272 EL10Ac8g19044

Carbon-sulfur lyase (2):
EL10Ac3g05787, EL10Ac5g12658

Phosphorus-oxygen lyase (1):
EL10Ac5g12833

MapMan bin: Enzyme classification > EC_4 lyases
Identifier: 50.4
Parent bin: Enzyme classification
Child terms with annotated genes: Enzyme classification > EC_4 lyases > EC_4.2 carbon-oxygen lyase (14); Enzyme classification > EC_4 lyases > EC_4.3 carbon-nitrogen lyase (7); Enzyme classification > EC_4 lyases > EC_4.4 carbon-sulfur lyase (2); Enzyme classification > EC_4 lyases > EC_4.6 phosphorus-oxygen lyase (1)
